Ergothioneine biosynthesis in Streptomyces scabichelini

Class: Amino-acid biosynthesis. Proteins placed by automatic annotation (unreviewed entries).

Member: glutamate--cysteine ligase (EC 6.3.2.2). Genes: egtA (G5C60_38145, A0A6G4VGQ1)
  L-cysteine + L-glutamate + ATP = gamma-L-glutamyl-L-cysteine + ADP + phosphate + H(+) [RHEA:13285]
Member: L-histidine N(alpha)-methyltransferase (EC 2.1.1.44). Genes: egtD (G5C60_38160, A0A6G4VGP8)
  L-histidine + 3 S-adenosyl-L-methionine = hercynine + 3 S-adenosyl-L-homocysteine + 3 H(+) [RHEA:38471]
Member: gamma-glutamyl hercynylcysteine S-oxide synthase (EC 1.14.99.50). Genes: egtB (G5C60_38150, A0A6G4VHK2)
  gamma-L-glutamyl-L-cysteine + hercynine + O2 = gamma-L-glutamyl-hercynylcysteine S-oxide + H2O [RHEA:42672]
Member: gamma-glutamyl hercynylcysteine S-oxide hydrolase (EC 3.5.1.118). Genes: egtC (G5C60_38155, A0A6G4VGJ3)
  gamma-L-glutamyl-hercynylcysteine S-oxide + H2O = S-(hercyn-2-yl)-L-cysteine S-oxide + L-glutamate [RHEA:42684]
